Snrpel1
Organism: Rattus norvegicus (translated from human by orthology)
Evidence: text mining, prediction, high-throughput screens or automatic expansion of pathway diagrams; not curated as such by hand
Identifier: D3ZSP1

Text-mined or predicted regulation:
- Transcription factors without a cited paper, each regulates transcription of Snrpel1: A0A8I5ZMQ8 [ENCODE-proximal, PAZAR, DoRothEA confidence D]; A0A8I5ZY95 [RegNetwork, TRED, DoRothEA confidence D]; A0A8I6ASJ8, A6JL60, Myc, Rad21, Smc3, Sp2 [ENCODE-proximal]; Ets1, Foxa1, Foxp1, Gata3, Hnf4a, Mitf, Tfap2c [PAZAR, DoRothEA confidence D]